KDO(2)-lipid A biosynthesis in Pseudomonas vancouverensis

Class: Glycolipid biosynthesis. Proteins placed by automatic annotation (unreviewed entries).

Sub-pathway: KDO(2)-lipid A from CMP-3-deoxy-D-manno-octulosonate and lipid IV(A)
Step 3 of 4: Kdo2-lipid IVA acyltransferase (EC 2.3.1.241). Genes: lpxL (EIY72_20345, A0A1H2MLQ2)
  an alpha-Kdo-(2->4)-alpha-Kdo-(2->6)-lipid IVA + a fatty acyl-[ACP] = an alpha-Kdo-(2->4)-alpha-Kdo-(2->6)-(acyl)-lipid IVA + holo-[ACP] [RHEA:69396]

Not placed at a step:
Other members. Genes: acpP (EIY72_26390, A0A1H2MDC7)
